# Lipid metabolism > lipid degradation > phospholipase activities > phospholipase A2 activities > phospholipase A2 (pPLA2-II)

Organism: Petunia axillaris
Source: MapMan bin assignment (PLAZA 5.0)

Genes assigned to this bin (12):
Peaxi162Scf00034g02718, Peaxi162Scf00045g02119, Peaxi162Scf00049g00132, Peaxi162Scf00049g01320, Peaxi162Scf00183g00720, Peaxi162Scf00528g00063, Peaxi162Scf00528g00078, Peaxi162Scf00916g00011, Peaxi162Scf00964g00129, Peaxi162Scf00964g00163, Peaxi162Scf00964g00164, Peaxi162Scf00993g00334

Identifier: 5.7.2.2.3
Parent bin: Lipid metabolism > lipid degradation > phospholipase activities > phospholipase A2 activities
